L-arginine degradation via AST pathway in Duganella flavida

Class: Amino-acid degradation. Proteins placed by automatic annotation (unreviewed entries).

Sub-pathway: L-glutamate and succinate from L-arginine
Step 2 of 5: N-succinylarginine dihydrolase (EC 3.5.3.23). Genes: astB (GTP46_13455, A0A6L8K8F9)
  N(2)-succinyl-L-arginine + 2 H2O + 2 H(+) = N(2)-succinyl-L-ornithine + 2 NH4(+) + CO2 [RHEA:19533]
Step 4 of 5: succinylglutamate-semialdehyde dehydrogenase (EC 1.2.1.71). Genes: astD (GTP46_13460, A0A6L8KAJ9)
  N-succinyl-L-glutamate 5-semialdehyde + NAD(+) + H2O = N-succinyl-L-glutamate + NADH + 2 H(+) [RHEA:10812]
